MapMan bin: Protein homeostasis > ubiquitin-proteasome system > ubiquitin-fold protein conjugation > Cullin-based ubiquitylation complexes > CUL4-DDB1 E3 ubiquitin ligase complexes > substrate adaptor activities > COP1-SPA substrate adaptor subcomplex > component COP1
Species: Carpinus fangiana
Database: MapMan bin assignment (PLAZA 5.0)
Identifier: 19.2.2.8.3.4.4.1
Parent bin: Protein homeostasis > ubiquitin-proteasome system > ubiquitin-fold protein conjugation > Cullin-based ubiquitylation complexes > CUL4-DDB1 E3 ubiquitin ligase complexes > substrate adaptor activities > COP1-SPA substrate adaptor subcomplex

Genes assigned to this bin (1):
- Cfa014312
